NAD metabolism in Bacillus thermoamylovorans 1A1
Subsystem of AGORA2 Bacillus thermoamylovorans 1A1, a genome-scale metabolic model of Bacillus thermoamylovorans 1A1, version 2.01. It holds 18 reactions and 18 genes.

reaction | equation | compartment | EC | gene rule | PMID
L-aspartate oxidase | L-aspartate + H2O + O2 → Hydrogen peroxide + Ammonium + Oxaloacetate | cytosol | 1.4.3.16 | g.239847.CDS.3061 | -
L-aspartate oxidase | L-aspartate + O2 → Hydrogen peroxide + H+ + Iminoaspartate | cytosol | 1.4.3.16 | g.239847.CDS.3061 | -
quinolinate synthase | Dihydroxyacetone phosphate + Iminoaspartate → 2 H2O + phosphate + quinolinate(2-) | cytosol | 4.1.99.- | g.239847.CDS.3147 | -
Nicotinate-Nucleotide Diphosphorylase (Carboxylating) | 2 H+ + 5-Phospho-alpha-D-ribose 1-diphosphate + quinolinate(2-) → CO2 + Nicotinate D-ribonucleotide + Diphosphate | cytosol | 2.4.2.19 | g.239847.CDS.3148 or g.239847.CDS.2751 | -
Nicotinate-Nucleotide Adenylyltransferase | ATP + H+ + Nicotinate D-ribonucleotide → Deamino-NAD+ + Diphosphate | cytosol | 2.7.7.1, 2.7.7.18 | g.239847.CDS.2939 or g.239847.CDS.2939 | -
NAD synthase (nh3) | ATP + Deamino-NAD+ + Ammonium → AMP + H+ + NAD+ + Diphosphate | cytosol | 6.3.1.5, 6.3.5.1 | g.239847.CDS.2730 | -
Nicotinate-nucleotide dimethylbenzimidazole phosphoribosyltransferase | 5,6-Dimethylbenzimidazole + Nicotinate D-ribonucleotide → N1-(5-Phospho-alpha-D-ribosyl)-5,6-dimethylbenzimidazole + H+ + Nicotinate | cytosol | 2.4.2.21 | - | -
NAPRTase | H+ + Nicotinate + 5-Phospho-alpha-D-ribose 1-diphosphate → Nicotinate D-ribonucleotide + Diphosphate | cytosol | 2.4.2.11 | g.239847.CDS.898 | -
Nicotinate D-Ribonucleotide Phosphohydrolase | H2O + Nicotinate D-ribonucleotide → Nicotinate D-ribonucleoside + phosphate | cytosol | 3.1.3.-, 3.1.3.5 | g.239847.CDS.3591 or g.239847.CDS.3083 | -
nucleotide phosphatase | H+ + Nicotinate + alpha-D-Ribose 1-phosphate ⇌ Nicotinate D-ribonucleoside + phosphate | cytosol | 2.4.2.1 | g.239847.CDS.925 or g.239847.CDS.2609 or g.239847.CDS.341 | -
NAD Kinase | ATP + NAD+ → ADP + H+ + NADP+ | cytosol | 2.7.1.23 | g.239847.CDS.1983 | -
NAD kinase (dTTP) | dTTP + NAD+ → dTDP + H+ + NADP+ | cytosol | 2.7.1.23 | g.239847.CDS.1983 | -
nicotinamide-nucleotide adenylyltransferase | ATP + H+ + NMN → NAD+ + Diphosphate | cytosol | 2.7.7.1, 2.7.7.18 | g.239847.CDS.2939 | -
NMN phosphatase | ADP + H+ + NMN → ATP + N-Ribosylnicotinamide | cytosol | 3.1.3.2 | g.239847.CDS.1737 | -
Purine-Nucleoside Phosphorylase | phosphate + N-Ribosylnicotinamide ⇌ H+ + Nicotinamide + alpha-D-Ribose 1-phosphate | cytosol | 2.4.2.-, 2.4.2.1 | (g.239847.CDS.341 or g.239847.CDS.2609 or g.239847.CDS.925) or g.239847.CDS.2085 | -
nicotinamidase | H2O + Nicotinamide → Nicotinate + Ammonium | cytosol | 3.5.1.19 | g.239847.CDS.2291 | -
NAD(P) transhydrogenase (B-specific) | NAD+ + NADPH ⇌ NADH + NADP+ | cytosol | 1.6.1.1 | g.239847.CDS.3218 or g.239847.CDS.3236 | -
NAD(P) transhydrogenase | 2 H+ [extracellular space] + NADH [cytosol] + NADP+ [cytosol] → 2 H+ [cytosol] + NAD+ [cytosol] + NADPH [cytosol] | several | 1.6.1.1 | g.239847.CDS.3218 and g.239847.CDS.3236 | -

Genes: g.239847.CDS.3061, g.239847.CDS.1983, g.239847.CDS.2730, g.239847.CDS.898, g.239847.CDS.2939, g.239847.CDS.1737, g.239847.CDS.2291, g.239847.CDS.3148, g.239847.CDS.2751, g.239847.CDS.925, g.239847.CDS.2609, g.239847.CDS.341, g.239847.CDS.3591, g.239847.CDS.3083, g.239847.CDS.2085, g.239847.CDS.3147, g.239847.CDS.3218, g.239847.CDS.3236